Dimethylallyl diphosphate biosynthesis in Brassica oleracea var. oleracea

Class: Isoprenoid biosynthesis. Proteins placed by automatic annotation (unreviewed entries).

Sub-pathway: dimethylallyl diphosphate from isopentenyl diphosphate
Step 1 of 1: isopentenyl-diphosphate Delta-isomerase (EC 5.3.3.2). Genes: Bo1g155140 (A0A0D3AFY8), Bo3g012030 (A0A0D3B1H1), Bo3g055830 (A0A0D3B9G7), Bo5g151500 (A0A0D3CN72)
  isopentenyl diphosphate = dimethylallyl diphosphate [RHEA:23284]
